Organism: Paracidovorax cattleyae. Proteins placed by automatic annotation (unreviewed entries).

Sub-pathway: (S)-dihydroorotate from bicarbonate
Step 1 of 3: carbamoyl-phosphate synthase (glutamine-hydrolyzing) (EC 6.3.5.5); glutaminase (EC 3.5.1.2). Genes: carA (SAMN04489708_11367, A0A1H0STW6)
  hydrogencarbonate + L-glutamine + 2 ATP + H2O = carbamoyl phosphate + L-glutamate + 2 ADP + phosphate + 2 H(+) [RHEA:18633]
  L-glutamine + H2O = L-glutamate + NH4(+) [RHEA:15889]
Step 1 of 3: carbamoyl-phosphate synthase (glutamine-hydrolyzing) (EC 6.3.5.5); carbamoyl-phosphate synthase (ammonia) (EC 6.3.4.16). Genes: carB (SAMN04489708_11366, A0A1H0STU8)
  hydrogencarbonate + L-glutamine + 2 ATP + H2O = carbamoyl phosphate + L-glutamate + 2 ADP + phosphate + 2 H(+) [RHEA:18633]
  hydrogencarbonate + NH4(+) + 2 ATP = carbamoyl phosphate + 2 ADP + phosphate + 2 H(+) [RHEA:18029]
Step 2 of 3: aspartate carbamoyltransferase (EC 2.1.3.2). Genes: SAMN04489708_10188 (A0A1H0K573), pyrB (SAMN04489708_11287, A0A1H0SGZ0), SAMN04489708_114126 (A0A1H0TCA6)
  carbamoyl phosphate + L-aspartate = N-carbamoyl-L-aspartate + phosphate + H(+) [RHEA:20013]
Step 3 of 3: dihydroorotase (EC 3.5.2.3). Genes: pyrC (SAMN04489708_12712, A0A1H0VL71)
  (S)-dihydroorotate + H2O = N-carbamoyl-L-aspartate + H(+) [RHEA:24296]

Sub-pathway: orotate from (S)-dihydroorotate (quinone route)
Step 1 of 1: dihydroorotate dehydrogenase (quinone) (EC 1.3.5.2). Genes: pyrD (SAMN04489708_12533, A0A1H0VDY1)
  (S)-dihydroorotate + a quinone = orotate + a quinol [RHEA:30187]

Sub-pathway: UMP from orotate
Step 1 of 2: orotate phosphoribosyltransferase (EC 2.4.2.10). Genes: pyrE (SAMN04489708_11725, A0A1H0TZW8)
  orotidine 5'-phosphate + diphosphate = orotate + 5-phospho-alpha-D-ribose 1-diphosphate [RHEA:10380]
Step 2 of 2: orotidine-5'-phosphate decarboxylase (EC 4.1.1.23). Genes: pyrF (SAMN04489708_1062, A0A1H0P685)
  orotidine 5'-phosphate + H(+) = UMP + CO2 [RHEA:11596]

Pathway: UMP biosynthesis via de novo pathway (pyrimidine metabolism) in Paracidovorax cattleyae.
